Chorismate biosynthesis in Terriglobus saanensis SP1PR4

Class: Metabolic intermediate biosynthesis. Proteins placed by automatic annotation (unreviewed entries).

Sub-pathway: chorismate from D-erythrose 4-phosphate and phosphoenolpyruvate
Step 1 of 7: 3-deoxy-7-phosphoheptulonate synthase (EC 2.5.1.54). Genes: AciPR4_0033 (E8UY65)
  D-erythrose 4-phosphate + phosphoenolpyruvate + H2O = 7-phospho-2-dehydro-3-deoxy-D-arabino-heptonate + phosphate [RHEA:14717]
Step 2 of 7: 3-dehydroquinate synthase (EC 4.2.3.4). Genes: aroB (AciPR4_0607, E8V4N8)
  7-phospho-2-dehydro-3-deoxy-D-arabino-heptonate = 3-dehydroquinate + phosphate [RHEA:21968]
Step 3 of 7: 3-dehydroquinate dehydratase (EC 4.2.1.10); shikimate dehydrogenase (NADP(+)) (EC 1.1.1.25). Genes: aroE (AciPR4_0897, E8V7N2)
  3-dehydroquinate = 3-dehydroshikimate + H2O [RHEA:21096]
  shikimate + NADP(+) = 3-dehydroshikimate + NADPH + H(+) [RHEA:17737]
Step 5 of 7: shikimate kinase (EC 2.7.1.71). Genes: aroK (AciPR4_0907, E8V7P2)
  shikimate + ATP = 3-phosphoshikimate + ADP + H(+) [RHEA:13121]
Step 6 of 7: 3-phosphoshikimate 1-carboxyvinyltransferase (EC 2.5.1.19). Genes: aroA (AciPR4_1877, E8V5S4)
  3-phosphoshikimate + phosphoenolpyruvate = 5-O-(1-carboxyvinyl)-3-phosphoshikimate + phosphate [RHEA:21256]
Step 7 of 7: chorismate synthase (EC 4.2.3.5). Genes: aroC (AciPR4_0600, E8V4N1)
  5-O-(1-carboxyvinyl)-3-phosphoshikimate = chorismate + phosphate [RHEA:21020]
